Phosphatidylinositol phosphate biosynthesis in Mycolicibacterium confluentis

Class: Phospholipid metabolism. Proteins placed by automatic annotation (unreviewed entries).

Member. Genes: MCNF_27020 (A0A7I7XXU4)
  1,2-di-(9Z-octadecenoyl)-sn-glycero-3-cytidine-5'-diphosphate + 1D-myo-inositol 3-phosphate = 1,2-di-(9Z-octadecenoyl)-sn-glycero-3-phospho-(1D-myo-inositol-3-phosphate) + CMP + H(+) [RHEA:61216]
  a CDP-1,2-diacyl-sn-glycerol + 1D-myo-inositol 3-phosphate = a 1,2-diacyl-sn-glycero-3-phospho-(1D-myo-inositol-3-phosphate) + CMP + H(+) [RHEA:60504]
